CDP-diacylglycerol biosynthesis in Leeia aquatica

Class: Phospholipid metabolism. Proteins placed by automatic annotation (unreviewed entries).

Sub-pathway: CDP-diacylglycerol from sn-glycerol 3-phosphate
Step 3 of 3: phosphatidate cytidylyltransferase (EC 2.7.7.41). Genes: HF682_05820 (A0A847S4F2)
  a 1,2-diacyl-sn-glycero-3-phosphate + CTP + H(+) = a CDP-1,2-diacyl-sn-glycerol + diphosphate [RHEA:16229]
